Pathway: Polyketide sugar unit biosynthesis - Caldinitratiruptor microaerophilus
KEGG pathway cmic00523
Organism: Caldinitratiruptor microaerophilus (Prokaryotes > Bacteria > Clostridia > Caldinitratiruptor)
Projected from a reference pathway through KEGG orthologs, so not all of it need apply to this organism.
Class: Metabolism > Metabolism of terpenoids and polyketides

dTDP-L-Rha biosynthesis, Glc-1P => dTDP-L-Rha (module M00793, complete in this genome):
Step 1: D-Glucose 1-phosphate => dTDP-glucose. dTTP + D-Glucose 1-phosphate <=> Diphosphate + dTDP-glucose (R02328, EC 2.7.7.24). Catalysed by glucose-1-phosphate thymidylyltransferase: caldi_07760, caldi_14580, caldi_28150.
Step 2: dTDP-glucose => dTDP-4-oxo-6-deoxy-D-glucose. dTDP-glucose <=> dTDP-4-oxo-6-deoxy-D-glucose + H2O (R06513, EC 4.2.1.46). Catalysed by dTDP-glucose 4,6-dehydratase: caldi_09040, rmlB (caldi_14560), caldi_28130.
Step 3: dTDP-4-oxo-6-deoxy-D-glucose <=> dTDP-4-dehydro-beta-L-rhamnose (R06514, EC 5.1.3.13). Catalysed by dTDP-4-dehydrorhamnose 3,5-epimerase: caldi_09030, caldi_14570, caldi_28140.
Step 4: dTDP-4-dehydro-beta-L-rhamnose => dTDP-L-rhamnose. dTDP-L-rhamnose + NADP+ <=> dTDP-4-dehydro-beta-L-rhamnose + NADPH + H+ (R02777, EC 1.1.1.133). Catalysed by dTDP-4-dehydrorhamnose reductase: caldi_09400.

Compounds on the reference map, across all species:
D-Glucose 1-phosphate; dTDP-4-dehydro-beta-L-rhamnose; dTDP-glucose; dTDP-6-deoxy-beta-L-talose; dTDP-L-rhamnose; dTDP-4-amino-4,6-dideoxy-D-glucose; dTDP-D-glucuronate; dTDP-3,4-dioxo-2,6-dideoxy-D-glucose; dTDP-D-fucose; dTDP-4-dimethylamino-4,6-dideoxy-5-C-methyl-D-allose; dTDP-4-oxo-5-C-methyl-L-rhamnose; dTDP-4-amino-4,6-dideoxy-5-C-methyl-D-allose; dTDP-4-oxo-6-deoxy-D-glucose; dTDP-3-oxo-6-deoxy-D-glucose; dTDP-3-oxo-4,6-dideoxy-D-glucose; dTDP-3-amino-3,4,6-trideoxy-D-glucose; dTDP-D-desosamine; dTDP-6-deoxy-D-allose; dTDP-3-methyl-4-oxo-2,6-dideoxy-L-allose; dTDP-L-mycarose; Maltol; dTDP-L-megosamine; dTDP-L-olivose; dTDP-L-oleandrose; dTDP-4-oxo-2,6-dideoxy-D-glucose; dTDP-3-amino-3,6-dideoxy-D-glucose; dTDP-4-oxo-6-deoxy-D-allose; dTDP-4-oxo-2,6-dideoxy-L-mannose; dTDP-4-oxo-2,6-dideoxy-D-allose; dTDP-D-mycaminose; dTDP-3-amino-2,3,6-trideoxy-4-keto-D-glucose; dTDP-5-dimethyl-L-lyxose; dTDP-3-oxo-2,6-dideoxy-D-glucose; dTDP-2,6-dideoxy-D-kanosamine; dTDP-D-angolosamine; dTDP-4-oxo-2,3,6-trideoxy-D-glucose; dTDP-4-amino-2,3,4,6-tetradeoxy-D-glucose; dTDP-D-forosamine; dTDP-3-methyl-4-oxo-2,6-dideoxy-D-glucose; dTDP-3-amino-3,6-dideoxy-alpha-D-galactopyranose; dTDP-3-dimethylamino-3,6-dideoxy-alpha-D-galactopyranose; dTDP-3-dehydro-6-deoxy-alpha-D-galactopyranose; dTDP-3-acetamido-3,6-dideoxy-alpha-D-galactopyranose; dTDP-alpha-D-fucofuranose; dTDP-3-O-methyl-4-oxo-2,6-dideoxy-L-mannose; dTDP-3-N,N-dimethylamino-2,3,6-trideoxy-4-keto-D-glucose; dTDP-3-N,N-dimethylamino-4-oxo-2,3,6-trideoxy-L-allose; dTDP-4-hydroxyamino-4,6-dideoxy-alpha-D-glucose; dTDP-4-deoxy-4-thio-alpha-D-digitoxose; dTDP-3-O-methyl-beta-L-rhamnose; dTDP-4-oxo-alpha-D-xylose; dTDP-4-oxo-2-deoxy-alpha-D-pentos-2-ene; dTDP-4-oxo-2-deoxy-beta-L-xylose; dTDP-4-amino-2,4-dideoxy-beta-L-xylose; dTDP-4-methylamino-2,4-dideoxy-beta-L-xylose; dTDP-4-ethylamino-3-O-methyl-2,4-dideoxy-L-threo-pentopyranose; dTDP-3-methyl-4-oxo-alpha-D-ribopyranose; dTDP-madurosamine

Modules complete in this genome:
- dTDP-L-Rha biosynthesis, Glc-1P => dTDP-L-Rha (M00793)

Related pathways:
- Novobiocin biosynthesis; Amino sugar and nucleotide sugar metabolism; Streptomycin biosynthesis
